EMBL GEMs Streptomyces xiamenensis 318: Sulfur metabolism
Organism: Streptomyces xiamenensis 318
3 reactions and 2 genes.
The model file names no subsystems; reactions are grouped by the subsystem or pathway that their identifiers have in BiGG, VMH, KEGG or MetaCyc, so a group may be only a fragment of its pathway.

1. MSHAMID
   H2O + Bimane conjugated mycothiol (mtb) → 1D-myo-inositol 2-deoxy-D-glucopyranoside + Acetyl-cystine-bimane  (cytosol)
   Genes: mca

2. Mycothiol synthase
   Acetyl-CoA + Cys-1D-myo-inositol 2-deoxy-D-glucopyranoside → CoA + Mycothiol (reduced)  (cytosol)
   Genes: mshD

3. Thiosulfate Reductase, EC 2.8.1.3
   2 Reduced glutathione + Thiosulfate ⇌ Oxidized glutathione + Hydrogen sulfide + Sulfite  (cytosol)

Genes: mca, mshD